EMBL GEMs Paracoccus isoporae DSM 22220: PHAs Metabolism
Organism: Paracoccus isoporae DSM 22220
24 reactions and 2 genes.
The model file names no subsystems; reactions are grouped by the subsystem or pathway that their identifiers have in BiGG, VMH, KEGG or MetaCyc, so a group may be only a fragment of its pathway.

1. 3 Hydroxyacyl ACPCoA Transacylase (3HAACOAT100)
   (R)-3-Hydroxydecanoyl-[acyl-carrier protein] + CoA ⇌ Acyl carrier protein + (R)-Hydroxydecanoyl-CoA  (cytosol)

2. 3 Hydroxyacyl ACPCoA Transacylase (3HAACOAT120)
   (R)-3-Hydroxydodecanoyl-[acyl-carrier protein] + CoA ⇌ Acyl carrier protein + (R)-3-Hydroxydodecanoyl-CoA  (cytosol)

3. 3 Hydroxyacyl ACPCoA Transacylase (3HAACOAT140)
   (R)-3-Hydroxytetradecanoyl-[acyl-carrier protein] + CoA ⇌ Acyl carrier protein + (R)-3-hydroxytetradecanoyl-coa  (cytosol)

4. 3 Hydroxyacyl ACPCoA Transacylase (3HAACOAT60)
   (R)-3-Hydroxyhexanoyl-[acyl-carrier protein] + CoA ⇌ Acyl carrier protein + (R)-Hydroxyhexanoyl-CoA  (cytosol)

5. 3 Hydroxyacyl ACPCoA Transacylase (3HAACOAT80)
   (R)-3-Hydroxyoctanoyl-[acyl-carrier protein] + CoA ⇌ Acyl carrier protein + (R)-Hydroxyoctanoyl-CoA  (cytosol)

6. PHAPC80
   (R)-Hydroxyoctanoyl-CoA + Medium-chain length Polyhydroxyalkanoate growing. → CoA + C8:0-Medium-chain length Polyhydroxyalkanoate.  (cytosol)
   Genes: WP_090523638.1

7. DPHAPC80
   CoA + C8:0-Medium-chain length Polyhydroxyalkanoate. → (R)-Hydroxyoctanoyl-CoA + Medium-chain length Polyhydroxyalkanoate growing.  (cytosol)

8. 3R  3 Hydroxyacyl CoANADP oxidoreductase (RHACOAR80), EC 1.1.1.36
   3-Oxooctanoyl-CoA + H+ + NADPH ⇌ NADP+ + (R)-Hydroxyoctanoyl-CoA  (cytosol)
   Genes: WP_090522831.1

9. PHAPC100
   (R)-Hydroxydecanoyl-CoA + Medium-chain length Polyhydroxyalkanoate growing. → CoA + C10:0-Medium-chain length Polyhydroxyalkanoate.  (cytosol)
   Genes: WP_090523638.1

10. DPHAPC100
   CoA + C10:0-Medium-chain length Polyhydroxyalkanoate. → (R)-Hydroxydecanoyl-CoA + Medium-chain length Polyhydroxyalkanoate growing.  (cytosol)

11. 3R  3 Hydroxyacyl CoANADP oxidoreductase (RHACOAR100), EC 1.1.1.36
   3-Oxodecanoyl-CoA + H+ + NADPH ⇌ NADP+ + (R)-Hydroxydecanoyl-CoA  (cytosol)
   Genes: WP_090522831.1

12. PHAPC120
   (R)-3-Hydroxydodecanoyl-CoA + Medium-chain length Polyhydroxyalkanoate growing. → CoA + C12:0-Medium-chain length Polyhydroxyalkanoate.  (cytosol)
   Genes: WP_090523638.1

13. DPHAPC120
   CoA + C12:0-Medium-chain length Polyhydroxyalkanoate. → (R)-3-Hydroxydodecanoyl-CoA + Medium-chain length Polyhydroxyalkanoate growing.  (cytosol)

14. R  Hydroxyacyl CoANADP oxidoreductase (RHACOAR120)
   3-Oxododecanoyl-CoA + H+ + NADPH ⇌ NADP+ + (R)-3-Hydroxydodecanoyl-CoA  (cytosol)
   Genes: WP_090522831.1

15. PHAPC121
   (R)-Hydroxydodecanoyl-5-en-CoA + Medium-chain length Polyhydroxyalkanoate growing. → CoA + C12:1-Medium-chain length Polyhydroxyalkanoate.  (cytosol)
   Genes: WP_090523638.1

16. DPHAPC121
   CoA + C12:1-Medium-chain length Polyhydroxyalkanoate. → (R)-Hydroxydodecanoyl-5-en-CoA + Medium-chain length Polyhydroxyalkanoate growing.  (cytosol)

17. PHAPC140
   (R)-3-hydroxytetradecanoyl-coa + Medium-chain length Polyhydroxyalkanoate growing. → CoA + C14:0-Medium-chain length Polyhydroxyalkanoate.  (cytosol)
   Genes: WP_090523638.1

18. DPHAPC140
   CoA + C14:0-Medium-chain length Polyhydroxyalkanoate. → (R)-3-hydroxytetradecanoyl-coa + Medium-chain length Polyhydroxyalkanoate growing.  (cytosol)

19. 3R  3 Hydroxyacyl CoANADP oxidoreductase (RHACOAR140), EC 1.1.1.36
   3-Oxotetradecanoyl-CoA + H+ + NADPH ⇌ NADP+ + (R)-3-hydroxytetradecanoyl-coa  (cytosol)
   Genes: WP_090522831.1

20. PHAPC141
   (R)-3-hydroxy-cis-myristol-7-eoyl-CoA + Medium-chain length Polyhydroxyalkanoate growing. → CoA + C14:1-Medium-chain length Polyhydroxyalkanoate.  (cytosol)
   Genes: WP_090523638.1

21. DPHAPC141
   CoA + C14:1-Medium-chain length Polyhydroxyalkanoate. → (R)-3-hydroxy-cis-myristol-7-eoyl-CoA + Medium-chain length Polyhydroxyalkanoate growing.  (cytosol)

22. PHAPC60
   (R)-Hydroxyhexanoyl-CoA + Medium-chain length Polyhydroxyalkanoate growing. → CoA + C6:0-Medium-chain length Polyhydroxyalkanoate  (cytosol)
   Genes: WP_090523638.1

23. DPHAPC60
   CoA + C6:0-Medium-chain length Polyhydroxyalkanoate → (R)-Hydroxyhexanoyl-CoA + Medium-chain length Polyhydroxyalkanoate growing.  (cytosol)

24. 3R  3 Hydroxyacyl CoANADP oxidoreductase (RHACOAR60), EC 1.1.1.36
   3-Oxohexanoyl-CoA + H+ + NADPH ⇌ NADP+ + (R)-Hydroxyhexanoyl-CoA  (cytosol)
   Genes: WP_090522831.1

Genes: WP_090523638.1, WP_090522831.1